A KEGG organism pathway
Organism: Aromatoleum petrolei (Prokaryotes > Bacteria > Betaproteobacteria > Aromatoleum)
Genes are placed on KEGG's reference pathway by orthology. The organism may not use every step.

Genes:
ToN1_04980: CoA-transferase family III protein [K01796; EC 5.1.99.4]
ToN1_19930: CoA transferase family III protein [K01796; EC 5.1.99.4]
ToN1_20000: Long-chain-fatty-acid-CoA ligase [K01897; EC 6.2.1.3]
fadD (ToN1_37460): Long-chain-fatty-acid-CoA ligase [K01897; EC 6.2.1.3]
nudC (ToN1_09000): NADH pyrophosphatase [K03426; EC 3.6.1.22]
ToN1_18480: Malonyl-CoA decarboxylase [K01578; EC 4.1.1.9]
icd1 (ToN1_11080): Isocitrate dehydrogenase [NADP], dimeric [K00031; EC 1.1.1.42]
icd2 (ToN1_11090): Isocitrate dehydrogenase [NADP], monomeric [K00031; EC 1.1.1.42]
ToN1_29920: Hydroxymethylglutaryl-CoA lyase [K01640; EC 4.1.3.4]
ToN1_23640: Superoxide dismutase (Cu-Zn) [K04565; EC 1.15.1.1]
sodB (ToN1_36500): Superoxide dismutase [K04564; EC 1.15.1.1]

The pathway described above: Peroxisome - Aromatoleum petrolei
KEGG pathway apet04146
Class: Cellular Processes > Transport and catabolism

Peroxisomes are essential organelles that play a key role in redox signalling and lipid homeostasis. They contribute to many crucial metabolic processes such as fatty acid oxidation, biosynthesis of ether lipids and free radical detoxification. The biogenesis of peroxisomes starts with the early peroxins PEX3, PEX16 and PEX19 and proceeds via several steps. The import of membrane proteins into peroxisomes needs PEX19 for recognition, targeting and insertion via docking at PEX3. Matrix proteins in the cytosol are recognized by peroxisomal targeting signals (PTS) and transported to the docking complex at the peroxisomal membrane. Peroxisomes' deficiencies lead to severe and often fatal inherited peroxisomal disorders (PD). PDs are usually classified in two groups. The first group is disorders of peroxisome biogenesis which include Zellweger syndrome, and the second group is single peroxisomal enzyme deficiencies.
